# A6HB86
Organism: Rattus norvegicus (translated from human by orthology)
Evidence: text mining, prediction, high-throughput screens or automatic expansion of pathway diagrams; not curated as such by hand
Identifier: A6HB86

Text-mined or predicted regulation:
1. Transcription factors without a cited paper, each regulates transcription of A6HB86: A0A8I5ZMQ8, Foxa1, Gata2, Gata3, Tfap2c [PAZAR, DoRothEA confidence D]; Hes1, Rfx1 [ReMap, DoRothEA confidence D]